Nitrogen metabolism in Vescimonas fastidiosa
Subsystem of 2714353.3 (emmamglass/ProbioticsAndWomensHealth), a genome-scale metabolic model of Vescimonas fastidiosa. It holds 4 reactions and 7 genes.
The model file names no subsystems; reactions are grouped by the subsystem or pathway that their identifiers have in BiGG, VMH, KEGG or MetaCyc, so a group may be only a fragment of its pathway.
Identifiers like cpy:Cphy_2846 are KEGG genes, often of other species, which seem to stand in for this genome's matching genes.

1. Hydroxylamine Reductase (Nadh) (rxn27936_c), EC 1.7.1.10, 1.7.99.1
   Hydroxylamine + NADH + 2 H+ => H2O + NAD + NH3  (cytosol)
   Genes: cpy:Cphy_2846 or rix:RO1_26150

2. reduced ferredoxin:dinitrogen oxidoreductase (ATP-hydrolysing) (rxn06874_c), EC 1.18.6.1
   N2 + 16 H2O + 16 ATP + 8 Reducedferredoxin <=> H2 + 16 ADP + 16 Phosphate + 2 NH3 + 6 H+ + 8 Oxidizedferredoxin  (cytosol)
   Genes: cbol:CGC65_09530 or ree:electrica_03292

3. ATP:carbamate phosphotransferase (rxn01016_c), EC 2.7.2.2
   Carbamate + ATP <=> ADP + Carbamoylphosphate  (cytosol)
   Genes: haxi:HAALTHF_04080n or cazo:G3A45_12235

4. ammonium-hydroxide:NADP+ oxidoreductase (rxn14028_c), EC 1.7.1.4
   Nitrite + 3 NADH + 4 H+ => NH4OH + H2O + 3 NAD  (cytosol)
   Genes: dal:Dalk_2354